Organism: Vibrio eleionomae. Proteins placed by automatic annotation (unreviewed entries).

Member: molybdopterin synthase (EC 2.8.1.12). Genes: moaE (F9817_09515, A0A7X4LK41)
  2 [molybdopterin-synthase sulfur-carrier protein]-C-terminal-Gly-aminoethanethioate + cyclic pyranopterin phosphate + H2O = molybdopterin + 2 [molybdopterin-synthase sulfur-carrier protein]-C-terminal Gly-Gly + 2 H(+) [RHEA:26333]
Member: molybdopterin molybdotransferase (EC 2.10.1.1). Genes: moeA (F9817_18945, A0A7X4LNN9), F9817_08425 (A0A7X4RUF2)
  adenylyl-molybdopterin + molybdate = Mo-molybdopterin + AMP + H(+) [RHEA:35047]
Member: GTP 3',8-cyclase (EC 4.1.99.22). Genes: moaA (F9817_09495, A0A7X4LKC9)
  GTP + AH2 + S-adenosyl-L-methionine = (8S)-3',8-cyclo-7,8-dihydroguanosine 5'-triphosphate + 5'-deoxyadenosine + L-methionine + A + H(+) [RHEA:49576]
Member: cyclic pyranopterin monophosphate synthase (EC 4.6.1.17). Genes: moaC (F9817_09505, A0A7X4LK38)
  (8S)-3',8-cyclo-7,8-dihydroguanosine 5'-triphosphate = cyclic pyranopterin phosphate + diphosphate [RHEA:49580]
Other members. Genes: moaD (F9817_09510, A0A7X4LK72), moaB (F9817_09500, A0A7X4LKR0)

Pathway: molybdopterin biosynthesis (cofactor biosynthesis) in Vibrio eleionomae.
